Molybdopterin biosynthesis in Fluviibacter phosphoraccumulans

Class: Cofactor biosynthesis. Proteins placed by automatic annotation (unreviewed entries).

Member: molybdopterin synthase (EC 2.8.1.12). Genes: ICHIAU1_14480 (A0A679I3V0)
  2 [molybdopterin-synthase sulfur-carrier protein]-C-terminal-Gly-aminoethanethioate + cyclic pyranopterin phosphate + H2O = molybdopterin + 2 [molybdopterin-synthase sulfur-carrier protein]-C-terminal Gly-Gly + 2 H(+) [RHEA:26333]
Member: molybdopterin adenylyltransferase (EC 2.7.7.75). Genes: moaCB (ICHIAU1_14510, A0A679I473)
  molybdopterin + ATP + H(+) = adenylyl-molybdopterin + diphosphate [RHEA:31331]
Member: molybdopterin molybdotransferase (EC 2.10.1.1). Genes: moeA (ICHIAU1_14500, A0A679I933)
  adenylyl-molybdopterin + molybdate = Mo-molybdopterin + AMP + H(+) [RHEA:35047]
Member: GTP 3',8-cyclase (EC 4.1.99.22). Genes: moaA (ICHIAU1_14520, A0A679I550)
  GTP + AH2 + S-adenosyl-L-methionine = (8S)-3',8-cyclo-7,8-dihydroguanosine 5'-triphosphate + 5'-deoxyadenosine + L-methionine + A + H(+) [RHEA:49576]
